Transport in Austwickia chelonae NBRC 105200
Subsystem of EMBL GEMs Austwickia chelonae NBRC 105200, a genome-scale metabolic model of Austwickia chelonae NBRC 105200. It holds 85 reactions and 68 genes.
The model file names no subsystems; reactions are grouped by the subsystem or pathway that their identifiers have in BiGG, VMH, KEGG or MetaCyc, so a group may be only a fragment of its pathway.

reaction | equation | compartment | EC | gene rule | PMID
2PGLYCt6: 2 Phosphoglycolate transport inout via proton symport | H+ [extracellular space] + 2-Phosphoglycolate [extracellular space] ⇌ 2-Phosphoglycolate [cytosol] + H+ [cytosol] | several | - | - | -
ABTt_1: L arabinitol transport via passive diffusion | L Arabinitol [extracellular space] ⇌ L Arabinitol [cytosol] | several | - | - | -
ACGApts: N-Acetyl-D-glucosamine transport via PEP:Pyr PTS | Phosphoenolpyruvate [cytosol] + N-Acetyl-D-glucosamine [extracellular space] → N-Acetyl-D-glucosamine 6-phosphate [cytosol] + Pyruvate [cytosol] | several | - | WP_006501685.1 and WP_006501686.1 and WP_006502283.1 | -
ACYSBMNt | Acetyl-cystine-bimane [cytosol] ⇌ Acetyl-cystine-bimane [extracellular space] | several | - | - | -
ADNt2: Adenosine transport in via proton symport | Adenosine [extracellular space] + H+ [extracellular space] → Adenosine [cytosol] + H+ [cytosol] | several | - | WP_006501789.1 or WP_052024919.1 | -
AGMPTRCtpp: Agmatine/putrescine antiporter (periplasm) | Putrescine [cytosol] + Agmatine [periplasm] ⇌ Agmatine [cytosol] + Putrescine [periplasm] | several | - | WP_006502825.1 | -
ASNt2r: L asparagine reversible transport via proton symport | L-Asparagine [extracellular space] + H+ [extracellular space] ⇌ L-Asparagine [cytosol] + H+ [cytosol] | several | - | WP_006502256.1 | -
BALAt2r: Beta Alanine transport in via proton symport | Beta-Alanine [extracellular space] + H+ [extracellular space] → Beta-Alanine [cytosol] + H+ [cytosol] | several | - | WP_006502774.1 | -
BMNt | Bimane [cytosol] ⇌ Bimane [extracellular space] | several | - | - | -
CD2t4: Cadminum transport out via antiport | Cadmium [cytosol] + H+ [extracellular space] + Potassium [extracellular space] → H+ [cytosol] + Potassium [cytosol] + Cadmium [extracellular space] | several | - | WP_006503619.1 | -
CSNt2: Cytosine transport in via proton symport | Cytosine [extracellular space] + H+ [extracellular space] → Cytosine [cytosol] + H+ [cytosol] | several | - | WP_006501789.1 or WP_006503350.1 or WP_052024848.1 | -
CYTDt2: Cytidine transport in via proton symport | Cytidine [extracellular space] + H+ [extracellular space] → Cytidine [cytosol] + H+ [cytosol] | several | - | WP_052024919.1 | -
DALAt2r: D-alanine transport via proton symport | D-Alanine [extracellular space] + H+ [extracellular space] ⇌ D-Alanine [cytosol] + H+ [cytosol] | several | - | WP_006503365.1 or WP_006503695.1 | -
DEXTRINt2: Dextrin transport in via proton symport | H+ [extracellular space] + Dextrin [extracellular space] → H+ [cytosol] + Dextrin [cytosol] | several | - | - | -
DHAt: Dihydroxyacetone transport via facilitated diffusion | Dihydroxyacetone [extracellular space] ⇌ Dihydroxyacetone [cytosol] | several | - | - | -
DSERt2: D-serine transport via proton symport | H+ [extracellular space] + D-Serine [extracellular space] ⇌ H+ [cytosol] + D-Serine [cytosol] | several | - | WP_006503695.1 | -
FE2abc: Iron (II) transport via ABC system | ATP [cytosol] + H2O [cytosol] + Fe2+ [extracellular space] → ADP [cytosol] + Fe2+ [cytosol] + H+ [cytosol] + Phosphate [cytosol] | several | - | WP_006501775.1 and WP_006501776.1 | -
FE3abc: Iron (III) transport via ABC system | ATP [cytosol] + H2O [cytosol] + Fe3+ [extracellular space] → ADP [cytosol] + Fe3+ [cytosol] + H+ [cytosol] + Phosphate [cytosol] | several | 3.6.3.30 | WP_006501775.1 and WP_006501776.1 | -
FOLt: Folate transport via proton simport | H+ [extracellular space] + Folate [extracellular space] ⇌ H+ [cytosol] + Folate [cytosol] | several | - | - | -
FRUpts: D-fructose transport via PEP:Pyr PTS | Phosphoenolpyruvate [cytosol] + D-Fructose [extracellular space] → D-Fructose 1-phosphate [cytosol] + Pyruvate [cytosol] | several | - | WP_006502355.1 or (WP_006502356.1 and WP_006503998.1) or (WP_006501685.1 and WP_006501686.1 and WP_006502355.1) | -
FUMt2r: Fumarate reversible transport via symport | Fumarate [extracellular space] + H+ [extracellular space] ⇌ Fumarate [cytosol] + H+ [cytosol] | several | - | WP_006501583.1 | -
GALabc: D-galactose transport via ABC system | ATP [cytosol] + H2O [cytosol] + D-Galactose [extracellular space] → ADP [cytosol] + D-Galactose [cytosol] + H+ [cytosol] + Phosphate [cytosol] | several | 3.6.3.17 | WP_006502156.1 and WP_006502651.1 and WP_006502652.1 | -
GALTpts: Galactitol transport via PEP:Pyr PTS | Phosphoenolpyruvate [cytosol] + Galactitol [extracellular space] → Galactitol 1-phosphate [cytosol] + Pyruvate [cytosol] | several | - | - | -
GAMpts: D-glucosamine transport via PEP:Pyr PTS | Phosphoenolpyruvate [cytosol] + D-Glucosamine [extracellular space] → D-Glucosamine 6-phosphate [cytosol] + Pyruvate [cytosol] | several | - | WP_006501685.1 and WP_006501686.1 and WP_006502283.1 | -
GLCabc: D-glucose transport via ABC system | ATP [cytosol] + H2O [cytosol] + D-Glucose [extracellular space] → ADP [cytosol] + D-Glucose [cytosol] + H+ [cytosol] + Phosphate [cytosol] | several | 3.6.3.17 | (WP_006502156.1 and WP_006502651.1 and WP_006502652.1) or (WP_006502891.1 and WP_006502892.1 and WP_006502893.1) | -
GLCNt2r: D-gluconate transport via proton symport, reversible | D-Gluconate [extracellular space] + H+ [extracellular space] ⇌ D-Gluconate [cytosol] + H+ [cytosol] | several | - | WP_006503636.1 | -
GLCpts: D-glucose transport via PEP:Pyr PTS | Phosphoenolpyruvate [cytosol] + D-Glucose [extracellular space] → D-Glucose 6-phosphate [cytosol] + Pyruvate [cytosol] | several | - | WP_006501685.1 and WP_006501686.1 and WP_006502283.1 | -
GLUCAN2abc: Glucan transport via ATP transporter | ATP [cytosol] + H2O [cytosol] + Beta-1,3/1,4-glucan (Barley, n=6, Glc beta1->3,4 Glc) [extracellular space] → ADP [cytosol] + H+ [cytosol] + Phosphate [cytosol] + Beta-1,3/1,4-glucan (Barley, n=6, Glc beta1->3,4 Glc) [cytosol] | several | - | - | -
GLUCANabc: Glucan transport via ATP transporter | ATP [cytosol] + H2O [cytosol] + Beta-1,3/1,4-glucan (Barley, n=4, Glc beta1->3,4 Glc) [extracellular space] → ADP [cytosol] + H+ [cytosol] + Phosphate [cytosol] + Beta-1,3/1,4-glucan (Barley, n=4, Glc beta1->3,4 Glc) [cytosol] | several | - | - | -
GLUt2r: L glutamate transport via proton symport  reversible | L-Glutamate [extracellular space] + H+ [extracellular space] ⇌ L-Glutamate [cytosol] + H+ [cytosol] | several | - | WP_006503949.1 | -
GLUt4: Na+/glutamate symport | L-Glutamate [extracellular space] + Sodium [extracellular space] → L-Glutamate [cytosol] + Sodium [cytosol] | several | - | WP_006503949.1 | -
GLY3Pt2: Glycerol 3 phosphate transport in via proton symport | Glycerol 3-phosphate [extracellular space] + H+ [extracellular space] → Glycerol 3-phosphate [cytosol] + H+ [cytosol] | several | - | WP_006503865.1 | -
GLYBt2r: Glycine betaine transport via proton symport, reversible | Glycine betaine [extracellular space] + H+ [extracellular space] ⇌ Glycine betaine [cytosol] + H+ [cytosol] | several | - | WP_006501696.1 | -
GLYC3Pabc: Sn-Glycerol 3-phosphate transport via ABC system | ATP [cytosol] + H2O [cytosol] + Glycerol 3-phosphate [extracellular space] → ADP [cytosol] + Glycerol 3-phosphate [cytosol] + H+ [cytosol] + Phosphate [cytosol] | several | 3.6.3.20 | WP_006501718.1 and WP_006502157.1 and WP_006502590.1 and WP_006502593.1 | -
GLYC3Pt6: Glycerol-3-phosphate : phosphate antiporter | Phosphate [cytosol] + Glycerol 3-phosphate [extracellular space] → Glycerol 3-phosphate [cytosol] + Phosphate [extracellular space] | several | - | WP_006503865.1 | -
GLYCt1: Glycerol transport via uniport (facilitated diffusion) | Glycerol [extracellular space] → Glycerol [cytosol] | several | - | WP_006502360.1 | -
HDCAt2pp: Hexadecanoate transport via proton symport | H+ [periplasm] + Hexadecanoate (n-C16:0) [periplasm] → H+ [cytosol] + Hexadecanoate (n-C16:0) [cytosol] | several | - | WP_006503397.1 | -
HISt2r: L histidine reversible transport via proton symport | H+ [extracellular space] + L-Histidine [extracellular space] ⇌ H+ [cytosol] + L-Histidine [cytosol] | several | - | WP_006502825.1 | -
ILEt2r: L isoleucine reversible transport via proton symport | H+ [extracellular space] + L-Isoleucine [extracellular space] ⇌ H+ [cytosol] + L-Isoleucine [cytosol] | several | - | WP_006503510.1 | -
INSt2: Inosine transport in via proton symport | H+ [extracellular space] + Inosine [extracellular space] → H+ [cytosol] + Inosine [cytosol] | several | - | WP_006501789.1 | -
INSTt2: Inositol transport in via proton symport | H+ [extracellular space] + Myo-Inositol [extracellular space] ⇌ H+ [cytosol] + Myo-Inositol [cytosol] | several | - | WP_006504200.1 | -
Kabc: Potassium ABC transporter | ATP [cytosol] + H2O [cytosol] + Potassium [extracellular space] → ADP [cytosol] + H+ [cytosol] + Potassium [cytosol] + Phosphate [cytosol] | several | 3.6.3.12 | WP_006503963.1 and WP_006503964.1 and WP_006503965.1 | -
LEUt2r: L leucine reversible transport via proton symport | H+ [extracellular space] + L-Leucine [extracellular space] ⇌ H+ [cytosol] + L-Leucine [cytosol] | several | - | WP_006503510.1 | -
LMN2abc: Laminoribiose transport via ABC-transporter | ATP [cytosol] + H2O [cytosol] + Laminaribiose [extracellular space] → ADP [cytosol] + H+ [cytosol] + Phosphate [cytosol] + Laminaribiose [cytosol] | several | - | WP_006502156.1 and WP_006502651.1 and WP_006502652.1 | -
MAL_Dt2: D malate transport in via proton symport | H+ [extracellular space] + D-Malate [extracellular space] → H+ [cytosol] + D-Malate [cytosol] | several | - | - | -
MALt2r: L malate reversible transport via proton symport | H+ [extracellular space] + L-Malate [extracellular space] ⇌ H+ [cytosol] + L-Malate [cytosol] | several | - | WP_006501583.1 | -
MALtpp: Malate transport via diffusion (periplasm to cytosol) | H+ [periplasm] + L-Malate [periplasm] ⇌ H+ [cytosol] + L-Malate [cytosol] | several | - | - | -
MALTabc: Maltose transport via ABC system | ATP [cytosol] + H2O [cytosol] + Maltose [extracellular space] → ADP [cytosol] + H+ [cytosol] + Maltose [cytosol] + Phosphate [cytosol] | several | 3.6.3.19 | (WP_006502156.1 and WP_006502651.1 and WP_006502652.1) or (WP_006502891.1 and WP_006502892.1 and WP_006502893.1) | -
MALTHPabc | ATP [cytosol] + H2O [cytosol] + Maltoheptaose [extracellular space] → ADP [cytosol] + H+ [cytosol] + Maltoheptaose [cytosol] + Phosphate [cytosol] | several | - | WP_006502891.1 and WP_006502892.1 and WP_006502893.1 | -
MALTpts: Maltose transport via PEP:Pyr PTS | Phosphoenolpyruvate [cytosol] + Maltose [extracellular space] → Maltose 6'-phosphate [cytosol] + Pyruvate [cytosol] | several | - | - | -
MALTTRabc: Maltotriose transport via ABC system | ATP [cytosol] + H2O [cytosol] + Maltotriose [extracellular space] → ADP [cytosol] + H+ [cytosol] + Maltotriose [cytosol] + Phosphate [cytosol] | several | 3.6.3 | WP_006502156.1 and WP_006502651.1 and WP_006502652.1 | -
MANpts: D-mannose transport via PEP:Pyr PTS | Phosphoenolpyruvate [cytosol] + D-Mannose [extracellular space] → D-Mannose 6-phosphate [cytosol] + Pyruvate [cytosol] | several | - | WP_006501685.1 and WP_006501686.1 and WP_006502355.1 | -
MELIBabc: Melibiose transport via ABC system (import) | ATP [cytosol] + H2O [cytosol] + Melibiose [extracellular space] → ADP [cytosol] + H+ [cytosol] + Melibiose [cytosol] + Phosphate [cytosol] | several | - | WP_006502156.1 and WP_006502651.1 and WP_006502652.1 | -
METabc: L-methionine transport via ABC system | ATP [cytosol] + H2O [cytosol] + L-Methionine [extracellular space] → ADP [cytosol] + H+ [cytosol] + L-Methionine [cytosol] + Phosphate [cytosol] | several | - | WP_006502977.1 and WP_006502978.1 and WP_006502979.1 | -
MGt5: Magnesium transport in/out via permease (no H+) | Magnesium [extracellular space] → Magnesium [cytosol] | several | - | WP_006501888.1 or WP_006503005.1 | -
MNabc: Manganese transport via ABC system | ATP [cytosol] + H2O [cytosol] + Mn2+ [extracellular space] → ADP [cytosol] + H+ [cytosol] + Mn2+ [cytosol] + Phosphate [cytosol] | several | 3.6.3.35 | WP_006503738.1 and WP_006503739.1 and WP_006503740.1 and WP_006503741.1 | -
NIabc: Nickel transport via ABC system | ATP [cytosol] + H2O [cytosol] + Nickel [extracellular space] → ADP [cytosol] + H+ [cytosol] + Nickel [cytosol] + Phosphate [cytosol] | several | 3.6.3.24 | - | -
OAO5t3pp: O-antigen unit (O5) translocase | H+ [periplasm] + Undecaprenyl diphosphate galactose-rhamnose-mannose-abequose-acetyl [cytosol] → H+ [cytosol] + Undecaprenyl diphosphate galactose-rhamnose-mannose-abequose-acetyl [periplasm] | several | - | - | -
OAO5t3ex: O-antigen unit (O5) translocase | Undecaprenyl diphosphate galactose-rhamnose-mannose-abequose-acetyl [periplasm] → Undecaprenyl diphosphate galactose-rhamnose-mannose-abequose-acetyl [extracellular space] | several | - | - | -
PDIMAT: Pdima translocase | Phthiocerol dimycocerosate A (Mtb) [cytosol] → Phthiocerol dimycocerosate A (Mtb) [extracellular space] | several | - | - | -
PHEt2r: L phenylalanine reversible transport via proton symport | H+ [extracellular space] + L-Phenylalanine [extracellular space] ⇌ H+ [cytosol] + L-Phenylalanine [cytosol] | several | - | WP_006502825.1 | -
PIabc: Phosphate transport via ABC system | ATP [cytosol] + H2O [cytosol] + Phosphate [extracellular space] → ADP [cytosol] + H+ [cytosol] + 2 Phosphate [cytosol] | several | 3.6.3.27 | WP_006502557.1 | -
SERt2r: L serine reversible transport via proton symport | H+ [extracellular space] + L-Serine [extracellular space] ⇌ H+ [cytosol] + L-Serine [cytosol] | several | - | WP_006503597.1 | -
TARTRt7: Tartrate/succinate antiporter | Succinate [cytosol] + L-tartrate [extracellular space] ⇌ L-tartrate [cytosol] + Succinate [extracellular space] | several | - | - | -
THMDt2: Thymidine transport in via proton symport | H+ [extracellular space] + Thymidine [extracellular space] → H+ [cytosol] + Thymidine [cytosol] | several | - | WP_052024919.1 | -
THRt2r: L threonine reversible transport via proton symport | H+ [extracellular space] + L-Threonine [extracellular space] ⇌ H+ [cytosol] + L-Threonine [cytosol] | several | - | WP_006503019.1 | -
TREabc: Trehalose  transport via ABC system | ATP [cytosol] + H2O [cytosol] + Trehalose [extracellular space] → ADP [cytosol] + H+ [cytosol] + Phosphate [cytosol] + Trehalose [cytosol] | several | - | WP_006502891.1 and WP_006502892.1 and WP_006502893.1 | -
TRPt2r: L tryptophan reversible transport via proton symport | H+ [extracellular space] + L-Tryptophan [extracellular space] ⇌ H+ [cytosol] + L-Tryptophan [cytosol] | several | - | WP_006502825.1 | -
TYRt2r: L tyrosine reversible transport via proton symport | H+ [extracellular space] + L-Tyrosine [extracellular space] ⇌ H+ [cytosol] + L-Tyrosine [cytosol] | several | - | WP_006502825.1 | -
URAt2: Uracil transport in via proton symport | H+ [extracellular space] + Uracil [extracellular space] → H+ [cytosol] + Uracil [cytosol] | several | - | WP_006503374.1 | -
URATEt_1: Urate permease | H+ [extracellular space] + Urate [extracellular space] ⇌ H+ [cytosol] + Urate [cytosol] | several | - | WP_006501276.1 or WP_006502280.1 | -
VALt2r: L valine reversible transport via proton symport | H+ [extracellular space] + L-Valine [extracellular space] ⇌ H+ [cytosol] + L-Valine [cytosol] | several | - | WP_006503510.1 | -
XANt2: Xanthine transport in via proton symport | H+ [extracellular space] + Xanthine [extracellular space] → H+ [cytosol] + Xanthine [cytosol] | several | - | WP_006501276.1 | -
XYL3abc: Xylotriose ABC transport | ATP [cytosol] + H2O [cytosol] + Xylotriose [extracellular space] → ADP [cytosol] + H+ [cytosol] + Phosphate [cytosol] + Xylotriose [cytosol] | several | - | - | -
XYLabc: D-xylose transport via ABC system | ATP [cytosol] + H2O [cytosol] + D-Xylose [extracellular space] → ADP [cytosol] + H+ [cytosol] + Phosphate [cytosol] + D-Xylose [cytosol] | several | - | (WP_006501324.1 and WP_006501325.1 and WP_006501326.1) or (WP_006502891.1 and WP_006502892.1 and WP_006502893.1) | -
XYLBabc: Xylobiose ABC transport | ATP [cytosol] + H2O [cytosol] + Xylobiose [extracellular space] → ADP [cytosol] + H+ [cytosol] + Phosphate [cytosol] + Xylobiose [cytosol] | several | - | - | -
ZN2t4: Zinc transport out via antiport | Zinc [cytosol] + H+ [extracellular space] + Potassium [extracellular space] → H+ [cytosol] + Potassium [cytosol] + Zinc [extracellular space] | several | - | WP_006503619.1 | -
CAt4: Calcium transport inout via proton antiporter | Calcium [cytosol] + H+ [extracellular space] ⇌ H+ [cytosol] + Calcium [extracellular space] | several | - | WP_040322569.1 | -
CITt14: Citrate transport in via Ca complex | Calcium [extracellular space] + Citrate [extracellular space] + H+ [extracellular space] → Calcium [cytosol] + Citrate [cytosol] + H+ [cytosol] | several | - | WP_006502536.1 | -
COabc: Cobalt transport via ABC system | ATP [cytosol] + H2O [cytosol] + Co2+ [extracellular space] → ADP [cytosol] + Co2+ [cytosol] + H+ [cytosol] + Phosphate [cytosol] | several | - | WP_006501827.1 and WP_006501828.1 and WP_006501829.1 | -
COBALTt5: Cobalt (Co+2) transport via diffusion (extracellular to cytoplasm) | Co2+ [cytosol] ⇌ Co2+ [extracellular space] | several | - | WP_006501888.1 | -
Cuabc: Copper transport via ABC system | ATP [cytosol] + H2O [cytosol] + Cu2+ [extracellular space] → ADP [cytosol] + Cu2+ [cytosol] + H+ [cytosol] + Phosphate [cytosol] | several | 3.6.3.4 | WP_006504092.1 | -
Cut1: Copper export via ATPase | ATP [cytosol] + Cu2+ [cytosol] + H2O [cytosol] → ADP [cytosol] + H+ [cytosol] + Phosphate [cytosol] + Cu2+ [extracellular space] | several | 3.6.3.4 | WP_006504092.1 | -
RIBabc: D-ribose transport via ABC system | ATP [cytosol] + H2O [cytosol] + D-Ribose [extracellular space] → ADP [cytosol] + H+ [cytosol] + Phosphate [cytosol] + D-Ribose [cytosol] | several | 3.6.3.17 | (WP_006502891.1 and WP_006502892.1 and WP_006502893.1) or (WP_006503298.1 and WP_006503358.1 and WP_006503359.1 and WP_006503362.1) | -
RIBabc1: D ribose transport out via ABC system | ATP [cytosol] + H2O [cytosol] + D-Ribose [cytosol] → ADP [cytosol] + H+ [cytosol] + Phosphate [cytosol] + D-Ribose [extracellular space] | several | - | WP_006503298.1 and WP_006503358.1 and WP_006503359.1 and WP_006503362.1 | -